Pathway: Spliceosome - Toxoplasma gondii
KEGG pathway tgo03040
Organism: Toxoplasma gondii (Eukaryotes > Protists > Alveolates > Apicomplexans)
Derived from the reference map by orthology, which does not show that the pathway is active here.
Class: Genetic Information Processing > Transcription

After transcription, eukaryotic mRNA precursors contain protein-coding exons and noncoding introns. In the following splicing, introns are excised and exons are joined by a macromolecular complex, the spliceosome. The standard spliceosome is made up of five small nuclear ribonucleoproteins (snRNPs), U1, U2, U4, U5, and U6 snRNPs, and several spliceosome-associated proteins (SAPs). Spliceosomes are not a simple stable complex, but a dynamic family of particles that assemble on the mRNA precursor and help fold it into a conformation that allows transesterification to proceed. Various spliceosome forms (e.g. A-, B- and C-complexes) have been identified.

## Genes
  TGME49_221660 (7895279): DEAD/DEAH box helicase domain-containing protein [K12811; EC 5.6.2.7]
  TGME49_263820 (7895376): DEAD/DEAH box helicase domain-containing protein [K12811; EC 5.6.2.7]
  DDX39 (7898510): DEAD (Asp-Glu-Ala-Asp) box polypeptide DDX39 [K12812; EC 5.6.2.7]
  TGME49_263650 (7899556): pre-mRNA-processing protein 8, putative [K12813; EC 5.6.2.6]
  TGME49_260200 (7899554): helicase associated domain (ha2) protein [K12815; EC 5.6.2.6]
  TGME49_265410 (7893813): G-protein beta WD-40 repeat containing protein [K12816]
  TGME49_321290 (7896766): Prp18 domain-containing protein [K12817]
  TGME49_312280 (7895755): pre-mRNA-splicing factor ATP-dependent RNA helicase, putative [K12818; EC 5.6.2.6]
  TGME49_216950 (7898519): helicase [K12818; EC 5.6.2.6]
  TGME49_310820 (7895589): SLU7 splicing factor, putative [K12819]
  TGME49_233520 (7898386): ATP-dependent RNA helicase [K12820; EC 5.6.2.6]
  TGME49_300280 (7895184): LSM domain-containing protein [K11086]
  TGME49_267350 (7900939): LSM domain-containing protein [K11087]
  TGME49_270830 (7894996): small nuclear ribonucleoprotein [K11096]
  TGME49_309740 (7900454): LSM domain-containing protein [K11088]
  TGME49_275750 (7893722): small nuclear ribonucleoprotein E, putative [K11097]
  TGME49_213410 (7893661): small nuclear ribonucleoprotein f (snrnp-f), putative [K11098]
  TGME49_314790 (7897205): small nuclear ribonucleoprotein G, putative [K11099]
  TGME49_205180 (7897485): RNA recognition motif-containing protein [K11093]
  TGME49_309800 (7900433): RNA recognition motif-containing protein [K11091]
  TGME49_306380 (7898686): U1 zinc finger protein [K11095]
  TGME49_306220 (7901335): hypothetical protein [K12821]
  TGME49_270770 (7901116): PWI domain-containing protein [K12822]
  DDX17 (7899094): DEAD (Asp-Glu-Ala-Asp) box polypeptide 17 [K12823; EC 5.6.2.7]
  TGME49_313240 (7896039): ethylene-responsive RNA helicase, putative [K12823; EC 5.6.2.7]
  TGME49_316180 (7897303): hypothetical protein [K12824]
  TGME49_229210 (7898414): small nuclear ribonucleoprotein polypeptide A', putative [K11092]
  TGME49_246500 (7895998): surp module domain-containing protein [K12825]
  TGME49_228000 (7895066): splicing factor 3A subunit 2, putative [K12826]
  TGME49_221950 (7895619): splicesome-associated protein, putative [K12827]
  TGME49_205010 (7894410): U2 small nuclear ribonucleoprotein family protein, putative [K12828]
  TGME49_314740 (7896022): PSP protein [K12829]
  TGME49_230960 (7898400): splicing factor 3b, subunit 3, putative [K12830]
  TGME49_224580 (7897619): RNA recognition motif-containing protein [K12831]
  TGME49_314830 (7897698): pre-mRNA splicing factor subunit, putative [K12832]
  TGME49_305010 (7894116): pre-mRNA branch site protein P14, putative [K12833]
  TGME49_248250 (7895932): translation initiation factor IF-2, putative [K12834]
  TGME49_236910 (7899109): U2 snRNP auxiliary factor, putative [K12836]
  TGME49_234520 (7899128): U2 snRNP auxilliary factor, large subunit, splicing factor subfamily protein [K12837]
  TGME49_308920 (7897518): splicing factor U2AF protein [K12837]
  TGME49_291950 (7896473): RNA recognition motif-containing protein [K12837]
  TGME49_202770 (7897499): RNA recognition motif-containing protein [K12838]
  TGME49_321630 (7896797): RNA recognition motif-containing protein [K12838]
  TGME49_286440 (7898186): malic enzyme [K12839]
  TGME49_214820 (7900744): G-patch domain-containing protein [K12840]
  TGME49_240710 (7894955): RNA recognition motif-containing protein [K12842]
  TGME49_297140 (7898979): U6 snRNA-associated sm family protein Lsm2, putative [K12621]
  TGME49_298970 (7895199): LSM3, U6 small nuclear RNA associated isoform 2 family protein [K12622]
  TGME49_278950 (7901551): LSM domain-containing protein [K12623]
  TGME49_247610 (7901368): small nuclear ribonucleoprotein E, putative [K12624]
  TGME49_261470 (29769362): U6 snRNA-associated Sm family protein LSm6, putative [K12625]
  TGME49_286560 (7898198): U6 snRNA-associated Sm family protein [K12626]
  TGME49_272630 (7893501): U6 snRNA-associated Sm family protein LSm8, putative [K12627]
  TGME49_219790 (7896824): pre-mRNA processing factor PRP3 [K12843]
  TGME49_243540 (7901146): WD domain, G-beta repeat-containing protein [K12662]
  TGME49_285760 (7896239): U-snRNP-associated cyclophilin family protein [K09567; EC 5.2.1.8]
  TGME49_244100 (7893907): snoRNA binding domain-containing protein [K12844]
  TGME49_236580 (7899087): Prp31-15.5k-U4 Snrna Complex family protein [K12845]
  TGME49_264010 (7897221): hypothetical protein [K12846]
  TGME49_294360 (7900234): ubiquitin specific protease 39 isoform 2, putative [K12847]
  TGME49_318140 (7896618): SART-1 family protein [K11984]
  TGME49_266030 (7893762): pre-mRNA splicing factor, putative [K12849]
  TGME49_285230 (7896190): PRP38 family protein [K12850]
  TGME49_286080 (7898161): elongation factor 2 family protein [K12852]
  TGME49_223390 (7896387): activating signal cointegrator 1 complex subunit 3 family 1 ASCC3L1, putative [K12854; EC 5.6.2.6]
  TGME49_205220 (7894506): U5 snRNP-associated subunit, putative [K12855]
  PRP8 (7900624): pre-mRNA processing splicing factor PRP8 [K12856]
  TGME49_310860 (7900563): U5 snRNP-specific protein [K12857]
  TGME49_298020 (7901483): DEAD-family helicase [K12858; EC 5.6.2.7]
  DIM1 (7899227): splicing factor DIM1, putative [K12859]
  TGME49_320210 (7900833): WD domain, G-beta repeat domain containing protein [K10599; EC 2.3.2.27]
  TGME49_275480 (7895857): Myb family DNA-binding domain-containing protein [K12860]
  TGME49_243620 (7898346): hypothetical protein [K12861]
  TGME49_218420 (7893514): WD domain, G-beta repeat-containing protein [K12862]
  TGME49_270740 (7895303): Cwf15/Cwc15 cell cycle control protein [K12863]
  TGME49_239930 (7898312): beta-catenin family protein 1, putative [K12864]
  HSP70 (7895357): heat shock protein HSP70 [K03283]
  TGME49_233190 (7899802): SKIP/SNW domain-containing protein [K06063]
  TGME49_305240 (7894138): XPA binding protein 2 family protein [K12867]
  TGME49_269200 (7897007): crooked neck family 1 protein isoform 2, putative [K12869]
  TGME49_203870 (7897456): RAB43, member RAS oncogene family protein [K12870]
  TGME49_270560 (7894533): peptidyl-prolyl cis-trans isomerase family 1 [K12733; EC 5.2.1.8]
  TGME49_279430 (7895898): cwf18 pre-mRNA splicing factor protein [K12871]
  TGME49_254650 (7900101): zinc finger protein [K12872]
  TGME49_246620 (7893976): G10 family protein [K12873]
  TGME49_314410 (7895725): aquarius, putative [K12874]
  TGME49_256770 (7897236): eukaryotic translation initiation factor 4A, isoform 3, putative [K13025; EC 5.6.2.7]
  TGME49_233230 (7899806): RNA-binding protein 8A family protein [K12876]
  TGME49_267420 (7900922): mago nashi family protein 2, putative [K12877]
  TGME49_291330 (7896516): RNA recognition motif-containing protein [K12881]
  TGME49_249610 (7899471): hypothetical protein [K12882]
  TGME49_289560 (7897754): RNA recognition motif-containing protein [K12883]
  TGME49_264610 (7900886): RNA recognition motif-containing protein [K12741]
  TGME49_217540 (7898529): RNA recognition motif-containing protein [K12890]
  TGME49_211420 (7900996): RNA recognition motif-containing protein [K12892]
  SF2 (7901250): splicing factor SF2 [K12893]
  TGME49_272440 (7899192): RNA recognition motif-containing protein [K12900]
